EMBL GEMs Melioribacter roseus P3M 2: Citric Acid Cycle
Organism: Melioribacter roseus P3M 2
8 reactions and 10 genes.
The model file names no subsystems; reactions are grouped by the subsystem or pathway that their identifiers have in BiGG, VMH, KEGG or MetaCyc, so a group may be only a fragment of its pathway.

reaction | equation | compartment | EC | gene rule | PMID
AKGDb: Oxoglutarate dehydrogenase (dihydrolipoamide S-succinyltransferase) | CoA + S Succinyldihydrolipoamide => Succinyl-CoA + Dihydrolipoamide | cytosol | 2.3.1.61 | WP_014856921.1 | -
SUCOAS: Succinyl-CoA synthetase (ADP-forming) | ATP + CoA + Succinate <=> ADP + Phosphate + Succinyl-CoA | cytosol | 6.2.1.5 | WP_014855522.1 and WP_014857373.1 | -
FUM: Fumarase | Fumarate + H2O <=> L-Malate | cytosol | 4.2.1.2 | WP_014854859.1 | -
MDH: Malate dehydrogenase | L-Malate + NAD+ <=> H+ + NADH + Oxaloacetate | cytosol | 1.1.1.37 | WP_014855489.1 or WP_014857512.1 | -
CS: Citrate synthase | Acetyl-CoA + H2O + Oxaloacetate => Citrate + CoA + H+ | cytosol | 2.3.3.3 | WP_014857486.1 | -
ACONT: Aconitase | Citrate <=> Isocitrate | cytosol | 4.2.1.3 | WP_014856178.1 | -
ICDHyr: Isocitrate dehydrogenase (NADP) | Isocitrate + NADP+ <=> 2-Oxoglutarate + CO2 + NADPH | cytosol | 1.1.1.42 | WP_014856081.1 | -
OXGDC: 2 oxoglutarate decarboxylase | 2-Oxoglutarate + H+ => CO2 + Succinic semialdehyde | cytosol | 4.1.1.71 | WP_014856121.1 | -